Molybdopterin biosynthesis in Sulfurisphaera tokodaii str. 7

Class: Cofactor biosynthesis. Proteins placed by automatic annotation (unreviewed entries).

Other members. Genes: moeA (STK_05040, Q975A8)
